Organism: Saprospira grandis Lewin, genome GCF_000250635.1 (Bacteroidota); 2 of 17 orthologous groups of one pathway present.

- Ycf3, Photosystem I assembly protein Ycf3, contains TPR repeats (COG5713): SGRA_RS06170 (WP_015691752.1, 1049 aa), SGRA_RS16905 (WP_015694020.1, 1061 aa)
- Ycf37, Photosystem I assembly protein Ycf37, contains TPR repeats (COG5714): SGRA_RS05480 (WP_015691611.1, 254 aa)
Not found in this genome: PsaA (COG5701), PsaB (COG5702), PsaC (COG5703), PsaD (COG5704), PsaE (COG5705), PsaF (COG5706), PsaI (COG5707), PsaJ (COG5708), PsaK (COG5709), PsaL (COG5710), PsaM (COG5711), Ycf4 (COG5712), Ycf33 (COG5715), LHCA5 (COG5743), PsaX (COG5745)

Pathway or system: Photosystem I.
